Fructose and mannose metabolism in Flavobacterium frigidarium
Subsystem of Flavobacterium_frigidarium_A4_bc51_testmultiplegenomes (TheMEMOLab/SalmonMicrobialGenomeAtlas_SMGA), a genome-scale metabolic model of Flavobacterium frigidarium. It holds 9 reactions and 12 genes.

1. D-Fructose 1-Phosphate D-Glyceraldehyde-3-Phosphate-Lyase (FBA2), EC 4.1.2.13
   D-Fructose 1-phosphate <-> Dihydroxyacetone phosphate + D-Glyceraldehyde  (cytosol)
   Genes: Flavobacterium_frigidarium_A4_bc51__testmultiplegenomes.RAST.CDS.1953

2. mannose-1-phosphate guanylyltransferase (MAN1PT), EC 2.7.7.13
   GTP + proton + D-Mannose 1-phosphate -> GDP-alpha-D-mannose(2-) + Diphosphate  (cytosol)
   Genes: Flavobacterium_frigidarium_A4_bc51__testmultiplegenomes.RAST.CDS.1776

3. GDP-D-Mannose Dehydratase (GMAND), EC 4.2.1.47
   GDP-alpha-D-mannose(2-) -> GDP-4-dehydro-6-deoxy-alpha-D-mannose(2-) + Water  (cytosol)
   Genes: Flavobacterium_frigidarium_A4_bc51__testmultiplegenomes.RAST.CDS.2039

4. GDP-L-Fucose Synthase (GFUCS), EC 1.1.1.271
   GDP-4-dehydro-6-deoxy-alpha-D-mannose(2-) + proton + Nicotinamide adenine dinucleotide phosphate - reduced -> GDP-L-fucose(2-) + Nicotinamide adenine dinucleotide phosphate  (cytosol)
   Genes: Flavobacterium_frigidarium_A4_bc51__testmultiplegenomes.RAST.CDS.2041

5. Mannose-1-Phosphate Guanylyltransferase (GDP) (MAN1PT2), EC 2.7.7.22
   GDP + proton + D-Mannose 1-phosphate -> GDP-alpha-D-mannose(2-) + hydrogenphosphate  (cytosol)
   Genes: Flavobacterium_frigidarium_A4_bc51__testmultiplegenomes.RAST.CDS.1776

6. D-mannitol dehydrogenase (MANAD_D)
   D-Mannitol + Nicotinamide adenine dinucleotide <-> D-Fructose + proton + Nicotinamide adenine dinucleotide - reduced  (cytosol)
   Genes: Flavobacterium_frigidarium_A4_bc51__testmultiplegenomes.RAST.CDS.703 or Flavobacterium_frigidarium_A4_bc51__testmultiplegenomes.RAST.CDS.705

7. Hexokinase (D-Fructose:ATP) (HEX7), EC 2.7.1.1, 2.7.1.4
   ATP + D-Fructose -> ADP + D-Fructose 6-phosphate + proton  (cytosol)
   Genes: Flavobacterium_frigidarium_A4_bc51__testmultiplegenomes.RAST.CDS.704 or Flavobacterium_frigidarium_A4_bc51__testmultiplegenomes.RAST.CDS.1645 or Flavobacterium_frigidarium_A4_bc51__testmultiplegenomes.RAST.CDS.2839

8. Mannose-6-Phosphate Isomerase (MAN6PI), EC 5.3.1.8
   D-Mannose 6-phosphate <-> D-Fructose 6-phosphate  (cytosol)
   Genes: Flavobacterium_frigidarium_A4_bc51__testmultiplegenomes.RAST.CDS.1735

9. Phosphomannomutase (PMANM), EC 5.4.2.8
   D-Mannose 1-phosphate <-> D-Mannose 6-phosphate  (cytosol)
   Genes: Flavobacterium_frigidarium_A4_bc51__testmultiplegenomes.RAST.CDS.928 or Flavobacterium_frigidarium_A4_bc51__testmultiplegenomes.RAST.CDS.785

Genes: Flavobacterium_frigidarium_A4_bc51__testmultiplegenomes.RAST.CDS.1953, Flavobacterium_frigidarium_A4_bc51__testmultiplegenomes.RAST.CDS.2041, Flavobacterium_frigidarium_A4_bc51__testmultiplegenomes.RAST.CDS.2039, Flavobacterium_frigidarium_A4_bc51__testmultiplegenomes.RAST.CDS.704, Flavobacterium_frigidarium_A4_bc51__testmultiplegenomes.RAST.CDS.1645, Flavobacterium_frigidarium_A4_bc51__testmultiplegenomes.RAST.CDS.2839, Flavobacterium_frigidarium_A4_bc51__testmultiplegenomes.RAST.CDS.1776, Flavobacterium_frigidarium_A4_bc51__testmultiplegenomes.RAST.CDS.1735, Flavobacterium_frigidarium_A4_bc51__testmultiplegenomes.RAST.CDS.703, Flavobacterium_frigidarium_A4_bc51__testmultiplegenomes.RAST.CDS.705, Flavobacterium_frigidarium_A4_bc51__testmultiplegenomes.RAST.CDS.928, Flavobacterium_frigidarium_A4_bc51__testmultiplegenomes.RAST.CDS.785